Organism: Nocardia stercoris. Proteins placed by automatic annotation (unreviewed entries).

Sub-pathway: (S)-ureidoglycolate from allantoate (aminidohydrolase route)
Step 1 of 1: allantoicase (EC 3.5.3.4). Genes: alc (EBN03_32345, A0A3M2KQL1)
  allantoate + H2O = (S)-ureidoglycolate + urea [RHEA:11016]

Pathway: (S)-allantoin degradation (nitrogen metabolism) in Nocardia stercoris.
